Ascorbate and aldarate metabolism - Candidozyma auris
KEGG pathway caur00053
Organism: Candidozyma auris (Eukaryotes > Fungi > Ascomycetes > Pichiomycetes)
The steps and any description are KEGG's general ones. This genome's genes are matched to them by orthology.
Class: Metabolism > Carbohydrate metabolism

Reactions:
* D-Glucuronate <=> L-Gulonate. L-Gulonate + NADP+ <=> D-Glucuronate + NADPH + H+ (R01481, EC 1.1.1.2). Catalysed by alcohol dehydrogenase (NADP+): CJI96_0002916.
* myo-Inositol => D-Glucuronate. myo-Inositol + Oxygen <=> D-Glucuronate + H2O (R01184, EC 1.13.99.1). Catalysed by inositol oxygenase: CJI96_0001655.
* D-Glucuronolactone <=> D-Glucarate. D-Glucuronolactone + NAD+ + 2 H2O <=> D-Glucarate + NADH + H+ (R02957, EC 1.2.1.3). Catalysed by aldehyde dehydrogenase (NAD+): CJI96_0000002, CJI96_0001623, CJI96_0001701, CJI96_0002641.
* 2,5-Dioxopentanoate <=> 2-Oxoglutarate. 2,5-Dioxopentanoate + NADP+ + H2O <=> 2-Oxoglutarate + NADPH + H+ (R00264, EC 1.2.1.3). Catalysed by aldehyde dehydrogenase (NAD+): CJI96_0000002, CJI96_0001623, CJI96_0001701, CJI96_0002641.
* D-Arabinose <=> D-Arabinono-1,4-lactone. D-Arabinose + NAD+ <=> D-Arabinono-1,4-lactone + NADH + H+ (R01574, EC 1.1.1.116, 1.1.1.117). Catalysed by D-arabinose 1-dehydrogenase: CJI96_0000676; D-arabinose 1-dehydrogenase: CJI96_0005487.
* D-Arabinono-1,4-lactone => Dehydro-D-arabinono-1,4-lactone. D-Arabinono-1,4-lactone + Oxygen <=> Dehydro-D-arabinono-1,4-lactone + Hydrogen peroxide (R02715, EC 1.1.3.37). Catalysed by D-arabinono-1,4-lactone oxidase: CJI96_0004650.
* D-Arabinose <=> D-Arabinono-1,4-lactone. D-Arabinose + NADP+ <=> D-Arabinono-1,4-lactone + NADPH + H+ (R01575, EC 1.1.1.117). Catalysed by D-arabinose 1-dehydrogenase: CJI96_0005487.
